Osmoregulated periplasmic glucan (OPG) biosynthesis in Nitratireductor basaltis

Class: Glycan metabolism. Proteins placed by automatic annotation (unreviewed entries).

Other members. Genes: EL18_03193 (A0A084U7K1)
